Bacterial cellulose biosynthesis in Polynucleobacter aenigmaticus

Class: Glycan metabolism. Proteins placed by automatic annotation (unreviewed entries).

Member: cellulose synthase (UDP-forming) (EC 2.4.1.12). Genes: CBI30_07435 (A0A254PXG2)
  [(1->4)-beta-D-glucosyl](n) + UDP-alpha-D-glucose = [(1->4)-beta-D-glucosyl](n+1) + UDP + H(+) [RHEA:19929]
Other members. Genes: CBI30_07430 (A0A254PXI2), CBI30_07420 (A0A254Q8M3)
